Gluconeogenesis in Mariniflexile TRM1-10

Genome GCF_003425985.1 (Bacteroidota); 3 of 6 orthologous groups present.

- PpsA, Phosphoenolpyruvate synthase/pyruvate phosphate dikinase (COG0574; EC 2.7.9.1;EC 2.7.9.2): CJ739_RS01950 (WP_117172383.1, 909 aa)
  pyruvate + phosphate + ATP = phosphoenolpyruvate + AMP + diphosphate + H(+); pyruvate + ATP + H2O = phosphoenolpyruvate + AMP + phosphate + 2 H(+)
- PckA, Phosphoenolpyruvate carboxykinase, ATP-dependent (COG1866; EC 4.1.1.49): CJ739_RS05665 (WP_117173271.1, 538 aa), CJ739_RS19090 (WP_117178232.1, 543 aa)
  oxaloacetate + ATP = phosphoenolpyruvate + ADP + CO2
- Fbp, Fructose-1,6-bisphosphatase (COG0158; EC 3.1.3.11): CJ739_RS08855 (WP_117174445.1, 335 aa)
  beta-D-fructose 1,6-bisphosphate + H2O = beta-D-fructose 6-phosphate + phosphate
Not found in this genome: PckG (COG1274), FbpC (COG3855), SuhB (COG0483)
